Carbohydrate-active enzymes of one genome, by CAZy family (locus or protein name [GenBank protein]).
Glycoside Hydrolases (GH) in 45 proteins; GlycosylTransferases (GT) in 38 proteins; Carbohydrate Esterases (CE) in 3 proteins; Auxiliary Activitys (AA) in 1 proteins; Carbohydrate-Binding Modules (CBM) in 15 proteins

GH1
  ACIEMD_11865 [XKS20937.1]
  ACIEMD_02415 [XKS23175.1]
  ACIEMD_11035 [XKS20782.1]
GH2
  ACIEMD_16285 (LacZ) [XKS21740.1]
  ACIEMD_21120 (EbgA) [XKS22602.1]
  ACIEMD_01035 [XKS22930.1]
GH3
  ACIEMD_11015 [XKS20778.1]
GH9
  ACIEMD_15170 [XKS21547.1]
GH13
  ACIEMD_15530 (fragment) [XKS21604.1]
  ACIEMD_03340 [XKS23345.1]
  ACIEMD_05180 [XKS23695.1]
  ACIEMD_19685 [XKS22335.1]
  ACIEMD_11735 (fragment) [XKS20915.1]
  ACIEMD_02380 (TreC) [XKS23168.1]
GH18+CBM5+CBM5
  ACIEMD_04165 [XKS23503.1]
GH19+CBM5
  ACIEMD_09640 [XKS24511.1]
GH20
  ACIEMD_14215 [XKS21363.1]
  ACIEMD_15180 [XKS21549.1]
GH23
  ACIEMD_04075 [XKS23486.1]
  ACIEMD_20250 [XKS22441.1]
  ACIEMD_02665 (MltC) [XKS23218.1]
  ACIEMD_09120 [XKS24420.1]
  ACIEMD_08505 (MltF) [XKS24312.1]
  ACIEMD_05610 [XKS24746.1]
  ACIEMD_14045 [XKS21332.1]
GH23+CBM50+CBM50+CBM50
  ACIEMD_14015 [XKS21326.1]
GH32
  ACIEMD_06340 [XKS23910.1]
GH36
  ACIEMD_12265 [XKS21012.1]
GH63
  ACIEMD_15270 (YgjK) [XKS21564.1]
GH73
  ACIEMD_07130 (FlgJ) [XKS24055.1]
GH77
  ACIEMD_17905 (MalQ) [XKS22021.1]
GH84
  ACIEMD_14470 [XKS21413.1]
GH102
  ACIEMD_09790 (MltA) [XKS24535.1]
GH103
  ACIEMD_10825 [XKS20749.1]
  ACIEMD_14130 (MltB) [XKS21347.1]
  ACIEMD_16000 (MltB) [XKS24814.1]
GH108
  ACIEMD_14675 [XKS21453.1]
GHnc
  ACIEMD_18455 [XKS22106.1]
GT1
  ACIEMD_03765 [XKS23424.1]
GT2
  ACIEMD_21300 [XKS22629.1]
  ACIEMD_13190 [XKS21177.1]
  ACIEMD_06890 [XKS24011.1]
  ACIEMD_06840 [XKS24002.1]
  ACIEMD_04080 [XKS23487.1]
  ACIEMD_06905 [XKS24014.1]
  ACIEMD_13165 [XKS21173.1]
  ACIEMD_13200 [XKS21179.1]
  ACIEMD_00545 [XKS22838.1]
  ACIEMD_05195 [XKS23698.1]
GT2+GTnc
  ACIEMD_06830 [XKS24000.1]
GT4+CE4
  ACIEMD_21310 [XKS22631.1]
GT5
  ACIEMD_02600 (GlgA) [XKS23205.1]
GT9
  ACIEMD_00540 [XKS22837.1]
  ACIEMD_00170 [XKS22780.1]
  ACIEMD_21295 (fragment) [XKS22628.1]
  ACIEMD_00550 (WaaF) [XKS22839.1]
GT11
  ACIEMD_06900 (fragment) [XKS24013.1]
GT14
  ACIEMD_05285 [XKS23715.1]
GT19
  ACIEMD_05050 (LpxB) [XKS23670.1]
GT28
  ACIEMD_02120 (MurG) [XKS23124.1]
GT30
  ACIEMD_00555 (WaaA) [XKS22840.1]
GT35
  ACIEMD_09285 [XKS24451.1]
GT51
  ACIEMD_15695 [XKS21636.1]
  ACIEMD_03580 (MrcB) [XKS23393.1]
  ACIEMD_10855 (MtgA) [XKS24783.1]
  ACIEMD_13340 (PbpC) [XKS21203.1]
GT84+GH189+GH94
  ACIEMD_05085 [XKS23677.1]
GT99
  ACIEMD_06825 [XKS23999.1]
GT104
  ACIEMD_15855 (EarP) [XKS21668.1]
GT119
  ACIEMD_15995 (fragment) [XKS21696.1]
  ACIEMD_02115 (FtsW) [XKS23123.1]
  ACIEMD_15990 (RodA) [XKS21695.1]
GT121
  ACIEMD_21305 [XKS22630.1]
GTnc
  ACIEMD_05185 [XKS23696.1]
  ACIEMD_13240 (PseG) [XKS21187.1]
CE9
  ACIEMD_14230 (NagA) [XKS21366.1]
CE11
  ACIEMD_02145 (LpxC) [XKS23128.1]
AA10+CBM73
  ACIEMD_18225 (GbpA) [XKS22067.1]
CBM34+GH13
  ACIEMD_00775 (MalZ) [XKS22881.1]
CBM41+CBM48+GH13
  ACIEMD_18155 (PulA) [XKS22054.1]
CBM48+GH13
  ACIEMD_17895 (GlgX) [XKS22019.1]
  ACIEMD_17900 (GlgB) [XKS22020.1]
CBM50
  ACIEMD_20805 [XKS22540.1]
  ACIEMD_03935 [XKS23458.1]
CBM50+CBM50
  ACIEMD_03295 [XKS23338.1]
CBM73+GH18+CBM5
  ACIEMD_17105 [XKS21888.1]
CBMnc
  ACIEMD_00135 [XKS22773.1]

Name of this entry: Aeromonas mytilicola A-7.